Organism: Drosophila melanogaster

Ligands in cell-cell communication lists:
Hml: listed by FlyPhoneDB2; other; moderate rank; prediction
Spn47C: listed by FlyPhoneDB2; other; moderate rank; prediction
Spn88Ea (Serine protease inhibitor 88Ea): listed by FlyPhoneDB2; other; moderate rank; prediction

Receptor: hig
Protein name: Locomotion-related protein Hikaru genki